FMN biosynthesis in Marinigracilibium pacificum

Class: Cofactor biosynthesis. Proteins placed by automatic annotation (unreviewed entries).

Sub-pathway: FMN from riboflavin (ATP route)
Step 1 of 1: riboflavin kinase (EC 2.7.1.26); FAD synthase (EC 2.7.7.2). Genes: HH304_06295 (A0A848J0J8)
  riboflavin + ATP = FMN + ADP + H(+) [RHEA:14357]
  FMN + ATP + H(+) = FAD + diphosphate [RHEA:17237]
